Pathway: Folate transport and metabolism - Apis mellifera (honey bee)
KEGG pathway ame04981
Organism: Apis mellifera (honey bee) (Eukaryotes > Animals > Insects > Hymenoptera)
Genes are placed on KEGG's reference pathway by orthology. The organism may not use every step.
Class: Organismal Systems > Digestive system

## Genes
Dhfr (410422): dihydrofolate reductase isoform X2 [K00287; EC 1.5.1.3]
pug (550749): C-1-tetrahydrofolate synthase [K00288; EC 1.5.1.5, 3.5.4.9, 6.3.4.3]
550789: selenocysteine Se-methyltransferase [K00547; EC 2.1.1.10]
725816: uncharacterized protein LOC725816 [K00547; EC 2.1.1.10]
551983: thymidylate synthase [K00560; EC 2.1.1.45]
Shmt (411796): serine hydroxymethyltransferase [K00600; EC 2.1.2.1]
Fpgs1 (413810): folylpolyglutamate synthase [K01930; EC 6.3.2.17]
Mthfs (100577699): 5-formyltetrahydrofolate cyclo-ligase [K01934; EC 6.3.3.2]
MRP (412217): multidrug resistance-associated protein 1 [K05665; EC 7.6.2.3]
409897: probable multidrug resistance-associated protein lethal(2)03659 isoform X1 [K05673]
410269: probable multidrug resistance-associated protein lethal(2)03659 [K05673]
413959: multidrug resistance-associated protein 4 [K05673]
551061: multidrug resistance-associated protein 4 [K05673]
725051: multidrug resistance-associated protein 4 isoform X1 [K05673]
E23 (410967): ABC transporter G family member 22 isoform X2 [K05681]
727496: MFS transporter, PCFT/HCP family, solute carrier family 46 (folate transporter), member 1 [K14613]
100578936: methylenetetrahydrofolate reductase isoform X1 [K25004; EC 1.5.1.53]
